Chromatin organisation > DNA methylation > RNA-directed DNA methylation (RdDM) pathway > RNA polymerase-V auxiliary factor (KTF1/SPT5L)
Tripterygium wilfordii, MapMan bin assignment (PLAZA 5.0)

Identifier: 12.5.1.5
Parent bin: Chromatin organisation > DNA methylation > RNA-directed DNA methylation (RdDM) pathway

Genes assigned to this bin (1):
- TWI15G0385
